Vitamin B6 metabolism - Mycobacterium tuberculosis H37Rv
KEGG pathway mtv00750
Organism: Mycobacterium tuberculosis H37Rv (Prokaryotes > Bacteria > Actinomycetota > Mycobacterium)
Projected from a reference pathway through KEGG orthologs, so not all of it need apply to this organism.
Class: Metabolism > Metabolism of cofactors and vitamins

Reactions
2-Oxo-3-hydroxy-4-phosphobutanoate <=> O-Phospho-4-hydroxy-L-threonine. O-Phospho-4-hydroxy-L-threonine + 2-Oxoglutarate <=> 2-Oxo-3-hydroxy-4-phosphobutanoate + L-Glutamate (R05085, EC 2.6.1.52). Catalysed by phosphoserine aminotransferase: RVBD_0884c.
Pyridoxine phosphate => Pyridoxal phosphate. Pyridoxine phosphate + Oxygen <=> Hydrogen peroxide + Pyridoxal phosphate (R00278, EC 1.4.3.5). Catalysed by pyridoxamine 5'-phosphate oxidase: RVBD_2607.
D-Ribose 5-phosphate + D-Glyceraldehyde 3-phosphate + L-Glutamine => Pyridoxal phosphate. D-Ribose 5-phosphate + D-Glyceraldehyde 3-phosphate + L-Glutamine <=> Pyridoxal phosphate + L-Glutamate + 3 H2O + Orthophosphate (R10089, EC 4.3.3.6). Catalysed by pyridoxal 5'-phosphate synthase pdxS subunit: RVBD_2606c; pyridoxal 5'-phosphate synthase pdxT subunit: RVBD_2604c.
O-Phospho-4-hydroxy-L-threonine => 4-Hydroxy-L-threonine. O-Phospho-4-hydroxy-L-threonine + H2O <=> 4-Hydroxy-L-threonine + Orthophosphate (R05086, EC 4.2.3.1). Catalysed by threonine synthase: RVBD_1295.
Pyridoxine <=> Pyridoxal. Pyridoxine + Oxygen <=> Pyridoxal + Hydrogen peroxide (R01711, EC 1.4.3.5). Catalysed by pyridoxamine 5'-phosphate oxidase: RVBD_2607.
Pyridoxamine phosphate => Pyridoxal phosphate. Pyridoxamine phosphate + H2O + Oxygen <=> Pyridoxal phosphate + Ammonia + Hydrogen peroxide (R00277, EC 1.4.3.5). Catalysed by pyridoxamine 5'-phosphate oxidase: RVBD_2607.
Pyridoxamine <=> Pyridoxal. Pyridoxamine + H2O + Oxygen <=> Pyridoxal + Ammonia + Hydrogen peroxide (R01710, EC 1.4.3.5). Catalysed by pyridoxamine 5'-phosphate oxidase: RVBD_2607.

Compounds on the reference map, across all species
Pyridoxal phosphate; L-Glutamine; D-Ribose 5-phosphate; D-Glyceraldehyde 3-phosphate; Succinate semialdehyde; Pyridoxal; Glycolaldehyde; D-Erythrose 4-phosphate; Pyridoxine; Pyridoxamine; Pyridoxine phosphate; Pyridoxamine phosphate; 4-Pyridoxate; 4-Pyridoxolactone; 2-(Acetamidomethylene)succinate; 3-Hydroxy-2-methylpyridine-5-carboxylate; 4-Phospho-D-erythronate; 2-(Hydroxymethyl)-4-oxobutanoate; 3-Hydroxy-2-methylpyridine-4,5-dicarboxylate; 2-(Hydroxymethyl)-3-(acetamidomethylene)succinate; 3-Hydroxy-4-hydroxymethyl-2-methylpyridine-5-carboxylate; 2-Methyl-3-hydroxy-5-formylpyridine-4-carboxylate; Isopyridoxal; 5-Pyridoxolactone; 2-Oxo-3-hydroxy-4-phosphobutanoate; O-Phospho-4-hydroxy-L-threonine; 4-Hydroxy-L-threonine; 2-Amino-3-oxo-4-phosphonooxybutyrate; 3-Amino-2-oxopropyl phosphate

Modules complete in this genome
Pyridoxal phosphate biosynthesis, R5P + glyceraldehyde-3P + glutamine => pyridoxal-P (M00916)

Related pathways
Glycolysis / Gluconeogenesis; Pentose phosphate pathway; Glyoxylate and dicarboxylate metabolism; Butanoate metabolism; Thiamine metabolism
